# Mlip
Organism: Mus musculus (translated from human by orthology)
Evidence: text mining, prediction, high-throughput screens or automatic expansion of pathway diagrams; not curated as such by hand
Identifier: Q5FW52
Protein name: Muscular LMNA-interacting protein

Text-mined or predicted regulation:
- Tp53 (Cellular tumor antigen p53) induces transcription of Mlip [ExTRI, PAZAR, DoRothEA confidence D; PMID 16601686, 17509529]
- Mef2c induces transcription of Mlip [ExTRI; PMID 22343712]
- Sp1 induces transcription of Mlip [ExTRI; PMID 12088866]
- Transcription factors without a cited paper, each regulates transcription of Mlip: Cebpa, Ctcf, E2f1, Foxa1, Gata2, Gata3, Hnf4a, Prdm14, Stat1 [PAZAR, DoRothEA confidence D]; Onecut1 [JASPAR, ReMap, DoRothEA confidence C]; Pdx1 [ReMap, DoRothEA confidence D]